EMBL GEMs Chlorobaculum limnaeum DSM 1677: Fatty acid synthesis
Organism: Chlorobaculum limnaeum DSM 1677
3 reactions and 2 genes.
The model file names no subsystems; reactions are grouped by the subsystem or pathway that their identifiers have in BiGG, VMH, KEGG or MetaCyc, so a group may be only a fragment of its pathway.

- 3 H+ + Malonyl-[acyl-carrier protein] + 2 NADPH + Octadecanoyl-ACP (n-C18:0ACP) → Acyl carrier protein + CO2 + H2O + 2 NADP+ + Eicosanoyl-ACP (n-C20:0) in the cytosol. Fatty acid biosynthesis (n-C20:0), no gene assigned.
- Acetyl-CoA + 22 H+ + 8 Malonyl-CoA + 15 NADPH → 8 CO2 + 9 CoA + 7 H2O + 15 NADP+ + Octadecenoate (n-C18:1) in the cytosol. B-ketoacyl synthetase (n-C18:1), encoded by WP_069809470.1 and WP_069810946.1.
- Acetyl-CoA + 19 H+ + 7 Malonyl-CoA + 13 NADPH → 7 CO2 + 8 CoA + 6 H2O + Hexadecenoate (n-C16:1) + 13 NADP+ in the cytosol. B-ketoacyl synthetase (n-C16:1), encoded by WP_069809470.1 and WP_069810946.1.